Gut microbiome atlas model msp_0678: Ascorbate and aldarate metabolism
Organism: unclassified Ruminococcaceae (metagenomic species pangenome msp_0678)
5 reactions.
The model file names no subsystems; reactions are grouped by the subsystem or pathway that their identifiers have in BiGG, VMH, KEGG or MetaCyc, so a group may be only a fragment of its pathway.

1. L-Arabinono-1,4-lactone lactonohydrolase, EC 3.1.1.15
   H2O + L-Arabinono-1,4-lactone -> H+ + L-Arabinonate  (cytosol)

2. L-Gulono-1,4-lactone lactonohydrolase, EC 3.1.1.17, 3.1.1.25
   H2O + L-Gulonolactone -> H+ + Gulonate  (cytosol)

3. L-Dehydroascorbate lactonohydrolase, EC 3.1.1.17
   H2O + Dehydroascorbate -> H+ + 2,3-Dioxo-L-gulonate  (cytosol)

4. rxn07486, EC 2.7.1.69
   L-Ascorbate + H+ + Protein N-pros-phosphohistidine -> Protein histidine + L-Ascorbate 6-phosphate  (cytosol)

5. rxn07489, EC 3.1.3.-
   H2O + L-Galactose 1-phosphate -> Phosphate + H+ + L-Galactose  (cytosol)